A KEGG organism pathway
Organism: Streptomyces rectiverticillatus (Prokaryotes > Bacteria > Actinomycetota > Streptomyces)
Derived from the reference map by orthology, which does not show that the pathway is active here.

Reactions:
- 2-Oxo-3-hydroxy-4-phosphobutanoate <=> O-Phospho-4-hydroxy-L-threonine. O-Phospho-4-hydroxy-L-threonine + 2-Oxoglutarate <=> 2-Oxo-3-hydroxy-4-phosphobutanoate + L-Glutamate (R05085, EC 2.6.1.52). Catalysed by phosphoserine aminotransferase: serC (FGW37_19670).
- Pyridoxine phosphate => Pyridoxal phosphate. Pyridoxine phosphate + Oxygen <=> Hydrogen peroxide + Pyridoxal phosphate (R00278, EC 1.4.3.5). Catalysed by pyridoxamine 5'-phosphate oxidase: FGW37_13765, pdxH (FGW37_19720).
- D-Ribose 5-phosphate + D-Glyceraldehyde 3-phosphate + L-Glutamine => Pyridoxal phosphate. D-Ribose 5-phosphate + D-Glyceraldehyde 3-phosphate + L-Glutamine <=> Pyridoxal phosphate + L-Glutamate + 3 H2O + Orthophosphate (R10089, EC 4.3.3.6). Catalysed by pyridoxal 5'-phosphate synthase pdxS subunit: pdxS (FGW37_06120); pyridoxal 5'-phosphate synthase pdxT subunit: pdxT (FGW37_06115).
- O-Phospho-4-hydroxy-L-threonine => 4-Hydroxy-L-threonine. O-Phospho-4-hydroxy-L-threonine + H2O <=> 4-Hydroxy-L-threonine + Orthophosphate (R05086, EC 4.2.3.1). Catalysed by threonine synthase: FGW37_19380, FGW37_22510, FGW37_29150.
- Pyridoxine <=> Pyridoxal. Pyridoxine + NADP+ <=> Pyridoxal + NADPH + H+ (R01708, EC 1.1.1.65). Catalysed by pyridoxine 4-dehydrogenase: FGW37_12800.
- Pyridoxine <=> Pyridoxal. Pyridoxine + Oxygen <=> Pyridoxal + Hydrogen peroxide (R01711, EC 1.4.3.5). Catalysed by pyridoxamine 5'-phosphate oxidase: FGW37_13765, pdxH.
- Pyridoxamine phosphate => Pyridoxal phosphate. Pyridoxamine phosphate + H2O + Oxygen <=> Pyridoxal phosphate + Ammonia + Hydrogen peroxide (R00277, EC 1.4.3.5). Catalysed by pyridoxamine 5'-phosphate oxidase: FGW37_13765, pdxH.
- Pyridoxamine <=> Pyridoxal. Pyridoxamine + H2O + Oxygen <=> Pyridoxal + Ammonia + Hydrogen peroxide (R01710, EC 1.4.3.5). Catalysed by pyridoxamine 5'-phosphate oxidase: FGW37_13765, pdxH.

Compounds on the reference map, across all species:
Pyridoxal phosphate; L-Glutamine; D-Ribose 5-phosphate; D-Glyceraldehyde 3-phosphate; Succinate semialdehyde; Pyridoxal; Glycolaldehyde; D-Erythrose 4-phosphate; Pyridoxine; Pyridoxamine; Pyridoxine phosphate; Pyridoxamine phosphate; 4-Pyridoxate; 4-Pyridoxolactone; 2-(Acetamidomethylene)succinate; 3-Hydroxy-2-methylpyridine-5-carboxylate; 4-Phospho-D-erythronate; 2-(Hydroxymethyl)-4-oxobutanoate; 3-Hydroxy-2-methylpyridine-4,5-dicarboxylate; 2-(Hydroxymethyl)-3-(acetamidomethylene)succinate; 3-Hydroxy-4-hydroxymethyl-2-methylpyridine-5-carboxylate; 2-Methyl-3-hydroxy-5-formylpyridine-4-carboxylate; Isopyridoxal; 5-Pyridoxolactone; 2-Oxo-3-hydroxy-4-phosphobutanoate; O-Phospho-4-hydroxy-L-threonine; 4-Hydroxy-L-threonine; 2-Amino-3-oxo-4-phosphonooxybutyrate; 3-Amino-2-oxopropyl phosphate

This pathway is Vitamin B6 metabolism - Streptomyces rectiverticillatus.
KEGG pathway srk00750
Class: Metabolism > Metabolism of cofactors and vitamins

Modules complete in this genome:
- Pyridoxal phosphate biosynthesis, R5P + glyceraldehyde-3P + glutamine => pyridoxal-P (M00916)

Related pathways:
- Glycolysis / Gluconeogenesis; Pentose phosphate pathway; Glyoxylate and dicarboxylate metabolism; Butanoate metabolism; Thiamine metabolism
